Organism: Ramlibacter tataouinensis. Proteins placed by automatic annotation (unreviewed entries).

Sub-pathway: D-alanine from L-alanine
Step 1 of 1: alanine racemase (EC 5.1.1.1). Genes: UC35_10940 (A0A127JTW2)
  L-alanine = D-alanine [RHEA:20249]

Pathway: D-alanine biosynthesis (amino-acid biosynthesis) in Ramlibacter tataouinensis.
